NAD(+) biosynthesis in Campylobacter armoricus

Class: Cofactor biosynthesis. Proteins placed by automatic annotation (unreviewed entries).

Sub-pathway: nicotinate D-ribonucleotide from nicotinate
Step 1 of 1: nicotinate phosphoribosyltransferase (EC 6.3.4.21). Genes: pncBI (CARM_1205, A0A7L5HST6)
  5-phospho-alpha-D-ribose 1-diphosphate + nicotinate + ATP + H2O = nicotinate beta-D-ribonucleotide + ADP + phosphate + diphosphate [RHEA:36163]

Sub-pathway: deamido-NAD(+) from nicotinate D-ribonucleotide
Step 1 of 1: nicotinate-nucleotide adenylyltransferase (EC 2.7.7.18). Genes: nadD (CARM_0399, A0A7L5HM86)
  nicotinate beta-D-ribonucleotide + ATP + H(+) = deamido-NAD(+) + diphosphate [RHEA:22860]

Sub-pathway: NAD(+) from deamido-NAD(+) (ammonia route)
Step 1 of 1: NAD(+) synthase (EC 6.3.1.5). Genes: nadE (CARM_0919, A0A7L5HKY5)
  deamido-NAD(+) + NH4(+) + ATP = AMP + diphosphate + NAD(+) + H(+) [RHEA:21188]
